Organism: Beta vulgaris subsp. vulgaris
Source: MapMan bin assignment (MapMan store resource 534)

Genes assigned to this bin (1):
- bv3_051080_ruqg

MapMan bin: Cell wall organisation > cell wall proteins > hydroxyproline-rich glycoprotein activities > extensin activities > extensin glycosylation > beta-1,2-arabinosyltransferase (RRA)
Identifier: 21.4.1.3.3.3
Parent bin: Cell wall organisation > cell wall proteins > hydroxyproline-rich glycoprotein activities > extensin activities > extensin glycosylation
